# Oxidative phosphorylation - Litorimonas sp. RW-G-Af-16
KEGG pathway lij00190
Organism: Litorimonas sp. RW-G-Af-16 (Prokaryotes > Bacteria > Alphaproteobacteria > Litorimonas)
Derived from the reference map by orthology, which does not show that the pathway is active here.
Only part of this genome's gene assignments is listed here.
Class: Metabolism > Energy metabolism

## Reactions
* Ubiquinone + NADH + H+ => Ubiquinol + NAD+. Ubiquinone + NADH + H+ + 4 H+ <=> Ubiquinol + NAD+ + 4 H+ (R11945, EC 7.1.1.2). Catalysed by NADH-quinone oxidoreductase subunit A: ndhC (ACJ3XI_03785); NADH-quinone oxidoreductase subunit F: nuoF (ACJ3XI_03820); NADH-quinone oxidoreductase subunit H: nuoH (ACJ3XI_03835); NADH-quinone oxidoreductase subunit I: nuoI (ACJ3XI_03840); NADH-quinone oxidoreductase subunit L: nuoL (ACJ3XI_03855).

## Other genes on the map
* atpA (ACJ3XI_07730): F-type H+/Na+-transporting ATPase subunit alpha [K02111; EC 7.1.2.2, 7.2.2.1]

## Modules complete in this genome
* NADH:quinone oxidoreductase, prokaryotes (M00144)
